Peptidoglycan recycling in Photorhabdus hindustanensis

Class: Cell wall biogenesis. Proteins placed by automatic annotation (unreviewed entries).

Member: anhydro-N-acetylmuramic acid kinase (EC 2.7.1.170). Genes: anmK (C6H66_06805, A0A2S8Q575)
  1,6-anhydro-N-acetyl-beta-muramate + ATP + H2O = N-acetyl-D-muramate 6-phosphate + ADP + H(+) [RHEA:24952]
Member: N-acetylmuramic acid 6-phosphate etherase (EC 4.2.1.126). Genes: murQ (C6H66_12755, A0A2S8Q0T5)
  N-acetyl-D-muramate 6-phosphate + H2O = N-acetyl-D-glucosamine 6-phosphate + (R)-lactate [RHEA:26410]
Member: UDP-N-acetylmuramate L-alanyl-gamma-D-glutamyl-meso-2,6-diaminoheptanedioate ligase (EC 6.3.2.45). Genes: mpl (C6H66_03700, A0A2S8Q7A6)
  UDP-N-acetyl-alpha-D-muramate + L-alanyl-gamma-D-glutamyl-meso-2,6-diaminopimelate + ATP = UDP-N-acetyl-alpha-D-muramoyl-L-alanyl-gamma-D-glutamyl-meso-2,6-diaminopimelate + ADP + phosphate + H(+) [RHEA:29563]
Other members. Genes: nagZ (C6H66_05630, A0A2S8Q5F0)
